Organism: Sphingobium ummariense RL-3. Proteins placed by automatic annotation (unreviewed entries).

Other members. Genes: M529_01470 (T0JAZ1)

Pathway: osmoregulated periplasmic glucan (OPG) biosynthesis (glycan metabolism) in Sphingobium ummariense RL-3.
